Organism: Allotamlana fucoidanivorans. Proteins placed by automatic annotation (unreviewed entries).

Sub-pathway: phenylpyruvate from prephenate
Step 1 of 1: prephenate dehydratase (EC 4.2.1.51). Genes: FGF67_04110 (A0A5C4SQI1)
  prephenate + H(+) = 3-phenylpyruvate + CO2 + H2O [RHEA:21648]

Pathway: L-phenylalanine biosynthesis (amino-acid biosynthesis) in Allotamlana fucoidanivorans.
